L-methionine biosynthesis via de novo pathway in Pantoea agglomerans

Class: Amino-acid biosynthesis. Proteins placed by automatic annotation (unreviewed entries).

Sub-pathway: L-homoserine from L-aspartate
Step 1 of 3: aspartate kinase (EC 2.7.2.4). Genes: lysC (C7430_11856, A0A379AMX1)
  L-aspartate + ATP = 4-phospho-L-aspartate + ADP [RHEA:23776]
Step 1 of 3: aspartate kinase (EC 2.7.2.4); homoserine dehydrogenase (EC 1.1.1.3). Genes: metL (NCTC9381_00256, A0A379A9D9), thrA (NCTC9381_04473, A0A379AKV6)
  L-aspartate + ATP = 4-phospho-L-aspartate + ADP [RHEA:23776]
  L-homoserine + NAD(+) = L-aspartate 4-semialdehyde + NADH + H(+) [RHEA:15757]
  L-homoserine + NADP(+) = L-aspartate 4-semialdehyde + NADPH + H(+) [RHEA:15761]

Sub-pathway: L-methionine from L-homocysteine (MetE route)
Step 1 of 1: 5-methyltetrahydropteroyltriglutamate--homocysteine S-methyltransferase (EC 2.1.1.14). Genes: metE_2 (NCTC9381_05041, A0A379AN65)
  5-methyltetrahydropteroyltri-L-glutamate + L-homocysteine = tetrahydropteroyltri-L-glutamate + L-methionine [RHEA:21196]

Sub-pathway: O-succinyl-L-homoserine from L-homoserine
Step 1 of 1: homoserine O-succinyltransferase (EC 2.3.1.46). Genes: metA_2 (NCTC9381_04957, A0A379AN10)
  L-homoserine + succinyl-CoA = O-succinyl-L-homoserine + CoA [RHEA:22008]
